A KEGG organism pathway
Organism: Neptunomonas japonica (Prokaryotes > Bacteria > other Gammaproteobacteria > Neptunomonas)
Derived from the reference map by orthology, which does not show that the pathway is active here.
Only part of this genome's gene assignments is listed here.

[Reactions]
Links L-Aspartate 4-semialdehyde and L-2,4-Diaminobutanoate. L-Glutamate + L-Aspartate 4-semialdehyde <=> 2-Oxoglutarate + L-2,4-Diaminobutanoate (R06977, EC 2.6.1.76). Catalysed by diaminobutyrate-2-oxoglutarate transaminase: ectB (NEJAP_1905).

Name of this pathway: Biosynthesis of various siderophores - Neptunomonas japonica
KEGG pathway njp00975
Class: Metabolism > Biosynthesis of other secondary metabolites
